# Vitamin B6 metabolism - Acidovorax sp. JS42
KEGG pathway ajs00750
Organism: Acidovorax sp. JS42 (Prokaryotes > Bacteria > Betaproteobacteria > Acidovorax)
The steps and any description are KEGG's general ones. This genome's genes are matched to them by orthology.
Class: Metabolism > Metabolism of cofactors and vitamins

[Pyridoxal phosphate biosynthesis, erythrose-4P => pyridoxal-P (module M00124, partly present)]
Step 1: D-Erythrose 4-phosphate <=> 4-Phospho-D-erythronate. Reaction R01825. No gene is listed for this step.
Step 2: 4-Phospho-D-erythronate <=> 2-Oxo-3-hydroxy-4-phosphobutanoate. Reaction R04210. No gene is listed for this step.
Step 3: 2-Oxo-3-hydroxy-4-phosphobutanoate <=> O-Phospho-4-hydroxy-L-threonine. O-Phospho-4-hydroxy-L-threonine + 2-Oxoglutarate <=> 2-Oxo-3-hydroxy-4-phosphobutanoate + L-Glutamate (R05085, EC 2.6.1.52). Catalysed by phosphoserine aminotransferase: Ajs_2465.
Step 4: O-Phospho-4-hydroxy-L-threonine => 2-Amino-3-oxo-4-phosphonooxybutyrate. O-Phospho-4-hydroxy-L-threonine + NAD+ <=> 2-Amino-3-oxo-4-phosphonooxybutyrate + NADH + H+ (R05681, EC 1.1.1.262). Catalysed by 4-hydroxythreonine-4-phosphate dehydrogenase: Ajs_0787.
Step 5: 2-Amino-3-oxo-4-phosphonooxybutyrate => 3-Amino-2-oxopropyl phosphate. 2-Amino-3-oxo-4-phosphonooxybutyrate <=> 3-Amino-2-oxopropyl phosphate + CO2 (R07406, EC 1.1.1.262). Catalysed by 4-hydroxythreonine-4-phosphate dehydrogenase: Ajs_0787.
Step 6: 3-Amino-2-oxopropyl phosphate => Pyridoxine phosphate. 3-Amino-2-oxopropyl phosphate + 1-Deoxy-D-xylulose 5-phosphate <=> Pyridoxine phosphate + Orthophosphate + 2 H2O (R05838, EC 2.6.99.2). Catalysed by pyridoxine 5-phosphate synthase: Ajs_3263.
Step 7: Pyridoxine phosphate => Pyridoxal phosphate. Pyridoxine phosphate + Oxygen <=> Hydrogen peroxide + Pyridoxal phosphate (R00278, EC 1.4.3.5). Catalysed by pyridoxamine 5'-phosphate oxidase: Ajs_2058.

[Further reactions]
O-Phospho-4-hydroxy-L-threonine => 4-Hydroxy-L-threonine. O-Phospho-4-hydroxy-L-threonine + H2O <=> 4-Hydroxy-L-threonine + Orthophosphate (R05086, EC 4.2.3.1). Catalysed by threonine synthase: Ajs_3205.
Pyridoxine <=> Pyridoxal. Pyridoxine + Oxygen <=> Pyridoxal + Hydrogen peroxide (R01711, EC 1.4.3.5). Catalysed by pyridoxamine 5'-phosphate oxidase: Ajs_2058.
Pyridoxamine phosphate => Pyridoxal phosphate. Pyridoxamine phosphate + H2O + Oxygen <=> Pyridoxal phosphate + Ammonia + Hydrogen peroxide (R00277, EC 1.4.3.5). Catalysed by pyridoxamine 5'-phosphate oxidase: Ajs_2058.
Pyridoxamine <=> Pyridoxal. Pyridoxamine + H2O + Oxygen <=> Pyridoxal + Ammonia + Hydrogen peroxide (R01710, EC 1.4.3.5). Catalysed by pyridoxamine 5'-phosphate oxidase: Ajs_2058.
